tRNA modification in Aquabacterium olei NBRC 110486

Genome GCF_003100395.1 (Betaproteobacteria); 38 of 67 orthologous groups present.

- DusA, tRNA-dihydrouridine synthase (COG0042; EC 1.3.1.91): DEH84_RS01880 (WP_109038149.1, 354 aa), DEH84_RS04155 (WP_109035031.1, 322 aa), DEH84_RS06720 (WP_109035920.1, 363 aa)
  (1) 5,6-dihydrouridine(20) in tRNA + NADP(+) = uridine(20) in tRNA + NADPH + H(+). (2) 5,6-dihydrouridine(20) in tRNA + NAD(+) = uridine(20) in tRNA + NADH + H(+)
- MiaA, tRNA A37 N6-isopentenylltransferase MiaA (COG0324; EC 2.5.1.75): DEH84_RS10635 (WP_109036828.1, 326 aa)
  adenosine(37) in tRNA + dimethylallyl diphosphate = N(6)-dimethylallyladenosine(37) in tRNA + diphosphate
- MiaB, tRNA A37 methylthiotransferase MiaB (COG0621; EC 2.8.4.3): DEH84_RS02965 (WP_109034638.1, 455 aa), DEH84_RS07940 (WP_109036333.1, 468 aa)
  N(6)-dimethylallyladenosine(37) in tRNA + (sulfur carrier)-SH + AH2 + 2 S-adenosyl-L-methionine = 2-methylsulfanyl-N(6)-dimethylallyladenosine(37) in tRNA + (sulfur carrier)-H + 5'-deoxyadenosine + L-methionine + A + S-adenosyl-L-homocysteine + 2 H(+)
- TsaB, tRNA A37 threonylcarbamoyladenosine modification protein TsaB (COG1214): DEH84_RS01520 (WP_109034100.1, 254 aa)
- TsaC, tRNA A37 threonylcarbamoyladenosine synthetase subunit TsaC/SUA5/YrdC (COG0009; EC 2.7.7.87): DEH84_RS01500 (WP_109034096.1, 351 aa), DEH84_RS09930 (WP_109036717.1, 208 aa)
  L-threonine + hydrogencarbonate + ATP = L-threonylcarbamoyladenylate + diphosphate + H2O
- TsaD, tRNA A37 threonylcarbamoyltransferase TsaD (COG0533; EC 2.3.1.234): DEH84_RS11260 (WP_109036936.1, 367 aa)
  L-threonylcarbamoyladenylate + adenosine(37) in tRNA = N(6)-L-threonylcarbamoyladenosine(37) in tRNA + AMP + H(+)
- TsaE, tRNA A37 threonylcarbamoyladenosine biosynthesis protein TsaE (COG0802): DEH84_RS10605 (WP_109038335.1, 184 aa)
- TcdA, tRNA A37 threonylcarbamoyladenosine dehydratase (COG1179): DEH84_RS05045 (WP_109035342.1, 281 aa)
- TrmB, tRNA G46 N7-methylase TrmB (COG0220; EC 2.1.1.33): DEH84_RS05935 (WP_109035649.1, 249 aa)
  guanosine(46) in tRNA + S-adenosyl-L-methionine = N(7)-methylguanosine(46) in tRNA + S-adenosyl-L-homocysteine
- TrmD, tRNA G37 N-methylase TrmD (COG0336; EC 2.1.1.228): DEH84_RS13360 (WP_109038394.1, 260 aa)
  guanosine(37) in tRNA + S-adenosyl-L-methionine = N(1)-methylguanosine(37) in tRNA + S-adenosyl-L-homocysteine + H(+)
- MnmA, tRNA U34 2-thiouridine synthase MnmA/TrmU, contains the PP-loop ATPase domain (COG0482; EC 2.8.1.13): DEH84_RS16760 (WP_109038000.1, 377 aa)
  S-sulfanyl-L-cysteinyl-[protein] + uridine(34) in tRNA + AH2 + ATP = 2-thiouridine(34) in tRNA + L-cysteinyl-[protein] + A + AMP + diphosphate + H(+)
- MnmC, tRNA U34 5-methylaminomethyl-2-thiouridine-forming methyltransferase MnmC (COG4121; EC 2.1.1.61): DEH84_RS09535 (WP_109036647.1, 687 aa)
  5-aminomethyl-2-thiouridine(34) in tRNA + S-adenosyl-L-methionine = 5-methylaminomethyl-2-thiouridine(34) in tRNA + S-adenosyl-L-homocysteine + H(+)
- MnmE, tRNA U34 5-carboxymethylaminomethyl modifying GTPase MnmE/TrmE (COG0486): DEH84_RS17360 (WP_109038483.1, 482 aa)
- MnmG, tRNA U34 5-carboxymethylaminomethyl modifying enzyme MnmG/GidA (COG0445): DEH84_RS17280 (WP_109038096.1, 690 aa)
- PcnB, tRNA nucleotidyltransferase/poly(A) polymerase (COG0617; EC 2.7.7.72): DEH84_RS09895 (WP_109036711.1, 520 aa), DEH84_RS15375 (WP_109037641.1, 409 aa)
  a tRNA precursor + 2 CTP + ATP = a tRNA with a 3' CCA end + 3 diphosphate
- QueA, S-adenosylmethionine:tRNA-ribosyltransferase-isomerase (queuine synthetase) (COG0809; EC 2.4.99.17): DEH84_RS04760 (WP_109035233.1, 355 aa)
  7-aminomethyl-7-carbaguanosine(34) in tRNA + S-adenosyl-L-methionine = epoxyqueuosine(34) in tRNA + adenine + L-methionine + 2 H(+)
- QueC, 7-cyano-7-deazaguanine synthase (queuosine biosynthesis) (COG0603; EC 6.3.4.20): DEH84_RS08735 (WP_109038293.1, 448 aa), DEH84_RS14020 (WP_109037410.1, 245 aa)
  7-carboxy-7-carbaguanine + NH4(+) + 2 ATP = 7-cyano-7-carbaguanine + 2 AMP + 2 diphosphate + 2 H(+)
- QueD, 6-pyruvoyl-tetrahydropterin synthase (COG0720; EC 4.1.2.50): DEH84_RS00165 (WP_109033754.1, 366 aa), DEH84_RS02900 (WP_109034614.1, 124 aa)
  7,8-dihydroneopterin 3'-triphosphate + H2O = 6-carboxy-5,6,7,8-tetrahydropterin + triphosphate + acetaldehyde + 2 H(+)
- QueE, 7-carboxy-7-deazaguanine synthase NrdG/QueE (COG0602; EC:4.3.99.3): DEH84_RS02895 (WP_109034612.1, 220 aa)
  6-carboxy-5,6,7,8-tetrahydropterin + H(+) = 7-carboxy-7-carbaguanine + NH4(+)
- QueFC, NADPH-dependent 7-cyano-7-deazaguanine reductase QueF, C-terminal domain (COG0780; EC 1.7.1.13): DEH84_RS09605 (WP_109036661.1, 175 aa)
  7-aminomethyl-7-carbaguanine + 2 NADP(+) = 7-cyano-7-carbaguanine + 2 NADPH + 3 H(+)
- QueG, Epoxyqueuosine reductase QueG (queuosine biosynthesis) (COG1600; EC 1.17.99.6): DEH84_RS10600 (WP_245932773.1, 368 aa)
  epoxyqueuosine(34) in tRNA + AH2 = queuosine(34) in tRNA + A + H2O
- SelU, tRNA 2-selenouridine synthase SelU, contains rhodanese domain (COG2603; EC 2.5.1.-): DEH84_RS16165 (WP_109037801.1, 355 aa)
- SpoU, tRNA G18 (ribose-2'-O)-methylase SpoU (COG0566; EC 2.1.1.34): DEH84_RS07820 (WP_109036293.1, 278 aa), DEH84_RS09490 (WP_109036640.1, 243 aa)
  guanosine(18) in tRNA + S-adenosyl-L-methionine = 2'-O-methylguanosine(18) in tRNA + S-adenosyl-L-homocysteine + H(+)
- TadA, tRNA(Arg) A34 adenosine deaminase TadA (COG0590; EC 3.5.4.33): DEH84_RS07170 (WP_109036074.1, 174 aa), DEH84_RS08825 (WP_109036522.1, 189 aa)
  adenosine(34) in tRNA + H2O + H(+) = inosine(34) in tRNA + NH4(+)
- RluF, tRNA(Tyr)-35 pseudouridylate synthase RluF (COG1187): DEH84_RS07640 (WP_109038274.1, 659 aa), DEH84_RS13140 (WP_109037255.1, 251 aa)
- Tgt, Queuine/archaeosine tRNA-ribosyltransferase (COG0343; EC 2.4.2.29): DEH84_RS04750 (WP_109035229.1, 379 aa)
  7-aminomethyl-7-carbaguanine + guanosine(34) in tRNA = 7-aminomethyl-7-carbaguanosine(34) in tRNA + guanine
- TilS, tRNA(Ile)-lysidine synthase TilS/MesJ or tRNA-C32 2-thiocytidine synthase TtcA (COG0037; EC 6.3.4.19;EC 2.8.1.-): DEH84_RS02565 (WP_245932734.1, 297 aa), DEH84_RS06615 (WP_245932699.1, 459 aa)
  cytidine(34) in tRNA(Ile2) + L-lysine + ATP = lysidine(34) in tRNA(Ile2) + AMP + diphosphate + H(+)
- Trm4, tRNA-C34 or C48 C5-methylase Trm4/Trm9 (COG0144; EC:2.1.1.229;EC 2.1.1.-): DEH84_RS03975 (WP_109034964.1, 421 aa), DEH84_RS13695 (WP_109037354.1, 466 aa)
  5-(carboxymethyl)uridine(34) in tRNA + S-adenosyl-L-methionine = 5-(2-methoxy-2-oxoethyl)uridine(34) in tRNA + S-adenosyl-L-homocysteine
- Trm7, tRNA-C32/G34 (ribose-2'-O)-methylase Trm7 (COG0293; EC 2.1.1.205): DEH84_RS09430 (WP_109036628.1, 234 aa)
  cytidine(32)/guanosine(34) in tRNA + 2 S-adenosyl-L-methionine = 2'-O-methylcytidine(32)/2'-O-methylguanosine(34) in tRNA + 2 S-adenosyl-L-homocysteine + 2 H(+)
- TrmA, tRNA/tmRNA/rRNA uracil-C5-methylase, TrmA/RlmC/RlmD family (COG2265; EC 2.1.1.35;EC 2.1.1.189;EC 2.1.1.190): DEH84_RS05825 (WP_109035613.1, 480 aa)
  uridine(54) in tRNA + S-adenosyl-L-methionine = 5-methyluridine(54) in tRNA + S-adenosyl-L-homocysteine + H(+); uridine(747) in 23S rRNA + S-adenosyl-L-methionine = 5-methyluridine(747) in 23S rRNA + S-adenosyl-L-homocysteine + H(+); uridine(1939) in 23S rRNA + S-adenosyl-L-methionine = 5-methyluridine(1939) in 23S rRNA + S-adenosyl-L-homocysteine + H(+)
- TrmJ, tRNA-C32,U32 (ribose-2'-O)-methylase TrmJ or a related methyltransferase (COG0565; EC 2.1.1.200): DEH84_RS09805 (WP_109036696.1, 250 aa)
  (1) cytidine(32) in tRNA + S-adenosyl-L-methionine = 2'-O-methylcytidine(32) in tRNA + S-adenosyl-L-homocysteine + H(+). (2) uridine(32) in tRNA + S-adenosyl-L-methionine = 2'-O-methyluridine(32) in tRNA + S-adenosyl-L-homocysteine + H(+)
- CmoM, tRNA-U34 5-carboxymethoxyuridine methylase CmoM (COG2227; EC:2.1.1.-): DEH84_RS00160 (WP_109033753.1, 204 aa), DEH84_RS08215 (WP_109036407.1, 195 aa), DEH84_RS08380 (WP_109036440.1, 219 aa), DEH84_RS12420 (WP_109037128.1, 234 aa), DEH84_RS13835 (WP_109037380.1, 213 aa)
- TapT, tRNA-U47 aminocarboxypropyltransferase TapT (COG1187; EC:2.5.1.25): DEH84_RS07640 (WP_109038274.1, 659 aa), DEH84_RS13140 (WP_109037255.1, 251 aa)
  a uridine in tRNA + S-adenosyl-L-methionine = a 3-[(3S)-3-amino-3-carboxypropyl]uridine in tRNA + S-methyl-5'-thioadenosine + H(+)
- TrmL, tRNA(Leu) C34 or U34 (ribose-2'-O)-methylase TrmL, contains SPOUT domain (COG0219; EC 2.1.1.207): DEH84_RS14940 (WP_109037567.1, 156 aa)
  (1) cytidine(34) in tRNA + S-adenosyl-L-methionine = 2'-O-methylcytidine(34) in tRNA + S-adenosyl-L-homocysteine + H(+). (2) 5-carboxymethylaminomethyluridine(34) in tRNA(Leu) + S-adenosyl-L-methionine = 5-carboxymethylaminomethyl-2'-O-methyluridine(34) in tRNA(Leu) + S-adenosyl-L-homocysteine + H(+)
- Trm14, tRNA-G6 N2-methylase Trm14 (COG0116; EC 2.1.1.256): DEH84_RS01190 (WP_109034006.1, 547 aa)
  guanosine(6) in tRNA + S-adenosyl-L-methionine = N(2)-methylguanosine(6) in tRNA + S-adenosyl-L-homocysteine + H(+)
- TruA, tRNA-U38,U39,U40 pseudouridine synthase TruA (COG0101; EC 5.4.99.12): DEH84_RS12210 (WP_109037091.1, 317 aa)
  uridine(38/39/40) in tRNA = pseudouridine(38/39/40) in tRNA
- TruB, tRNA-U55 pseudouridine synthase TruB (COG0130; EC 5.4.99.25): DEH84_RS06705 (WP_109038253.1, 339 aa)
  uridine(55) in tRNA = pseudouridine(55) in tRNA
- TruD, tRNA(Glu) U13 pseudouridine synthase TruD (COG0585; EC 5.4.99.27): DEH84_RS18770 (WP_109038732.1, 337 aa)
  uridine(13) in tRNA = pseudouridine(13) in tRNA
Not found in this genome: MiaE (COG4445), Bud32 (COG3642), Pcc1 (COG2892), Trm11 (COG1041), CCA1 (COG1746), Cgi121 (COG1617), Gcd14 (COG2519), Pus10 (COG1258), SEN2 (COG1676), Tan1 (COG1818), Thg1 (COG4021), TiaS (COG1571), TmcA (COG1444), TmcAL (COG1323), Trl1 (COG5324), Trm5 (COG2520), TrmFO (COG1206), Dcm (COG0270), CmoB (COG0500), TrmK (COG2384), TrmN6 (COG4123), TrmO (COG1720), TrmR (COG4122), TrmY (COG1901), Trm1 (COG1867), Trm10 (COG2419), Tyw1 (COG0731), Tyw3 (COG1590),  (COG2117)
